Pathway: Steroid biosynthesis - Ctenopharyngodon idella (grass carp)
KEGG pathway cide00100
Organism: Ctenopharyngodon idella (grass carp) (Eukaryotes > Animals > Fishes > Cypriniformes)
The steps and any description are KEGG's general ones. This genome's genes are matched to them by orthology.
Class: Metabolism > Lipid metabolism

## Cholecalciferol biosynthesis (module M00103, complete in this genome)
(1) 7-Dehydrocholesterol => Vitamin D3. 7-Dehydrocholesterol + hn <=> Vitamin D3 (R03311). Non-enzymatic.
(2) Vitamin D3 => Calcidiol. Calcidiol + [Oxidized NADPH---hemoprotein reductase] + H2O <=> Vitamin D3 + [Reduced NADPH---hemoprotein reductase] + Oxygen (R03611, EC 1.14.14.24). Catalysed by vitamin D 25-hydroxylase: cyp2r1 (127515288).
(3) Calcidiol => Calcitriol. Calcidiol + 2 Reduced adrenal ferredoxin + 2 H+ + Oxygen <=> Calcitriol + Oxidized adrenal ferredoxin + H2O (R03610, EC 1.14.15.18). Catalysed by calcidiol 1-monooxygenase (25-hydroxyvitamin D3 1alpha-hydroxylase): cyp27b1 (127522570).

## Cholesterol biosynthesis, FPP => cholesterol (module M00101, partly present)
(1) trans,trans-Farnesyl diphosphate => Presqualene diphosphate. Reaction R00702. No gene is listed for this step.
(2) Presqualene diphosphate => Squalene. Reaction R02872. No gene is listed for this step.
(3) Squalene => (S)-2,3-Epoxysqualene. Reaction R02874. No gene is listed for this step.
(4) (S)-2,3-Epoxysqualene <=> Lanosterol (R03199, EC 5.4.99.7). Catalysed by lanosterol synthase: lss (127518423).
(5) Lanosterol => 4,4-Dimethyl-5alpha-cholesta-8,14,24-trien-3beta-ol. Lanosterol + 3 [Reduced NADPH---hemoprotein reductase] + 3 Oxygen <=> 4,4-Dimethyl-5alpha-cholesta-8,14,24-trien-3beta-ol + Formate + 3 [Oxidized NADPH---hemoprotein reductase] + 4 H2O (R05640, EC 1.14.14.154). Catalysed by sterol 14alpha-demethylase: cyp51a1 (127500689).
(6) 4,4-Dimethyl-5alpha-cholesta-8,14,24-trien-3beta-ol => 14-Demethyllanosterol. 14-Demethyllanosterol + NADP+ <=> 4,4-Dimethyl-5alpha-cholesta-8,14,24-trien-3beta-ol + NADPH + H+ (R05639, EC 1.3.1.70). Catalysed by Delta14-sterol reductase: tm7sf2 (127520413); Delta14-sterol reductase (lamin-B receptor): lbr (127502536).
(7) 14-Demethyllanosterol => 4alpha-Methylzymosterol-4-carboxylate. 14-Demethyllanosterol + 6 Ferrocytochrome b5 + 3 Oxygen + 6 H+ <=> 4alpha-Methylzymosterol-4-carboxylate + 6 Ferricytochrome b5 + 4 H2O (R07509, EC 1.14.18.9). Catalysed by methylsterol monooxygenase: msmo1 (127516938).
(8) 4alpha-Methylzymosterol-4-carboxylate => 3-Keto-4-methylzymosterol. 4alpha-Methylzymosterol-4-carboxylate + NADP+ <=> 3-Keto-4-methylzymosterol + NADPH + H+ + CO2 (R07494, EC 1.1.1.170). Catalysed by sterol-4alpha-carboxylate 3-dehydrogenase (decarboxylating): nsdhl (127494576).
(9) 3-Keto-4-methylzymosterol => 4alpha-Methylzymosterol. 3-Keto-4-methylzymosterol + NADPH + H+ <=> 4alpha-Methylzymosterol + NADP+ (R07495, EC 1.1.1.270). Catalysed by 17beta-estradiol 17-dehydrogenase / 3beta-hydroxysteroid 3-dehydrogenase: hsd17b7 (127514762).
(10) 4alpha-Methylzymosterol => 4alpha-Carboxy-5alpha-cholesta-8,24-dien-3beta-ol. 4alpha-Methylzymosterol + 6 Ferrocytochrome b5 + 3 Oxygen + 6 H+ <=> 4alpha-Carboxy-5alpha-cholesta-8,24-dien-3beta-ol + 6 Ferricytochrome b5 + 4 H2O (R12403, EC 1.14.18.9). Catalysed by methylsterol monooxygenase: msmo1.
(11) 4alpha-Carboxy-5alpha-cholesta-8,24-dien-3beta-ol => Zymosterone. 4alpha-Carboxy-5alpha-cholesta-8,24-dien-3beta-ol + NADP+ <=> Zymosterone + NADPH + H+ + CO2 (R12404, EC 1.1.1.170). Catalysed by sterol-4alpha-carboxylate 3-dehydrogenase (decarboxylating): nsdhl.
(12) Zymosterone => Zymosterol. Zymosterone + NADPH + H+ <=> Zymosterol + NADP+ (R12405, EC 1.1.1.270). Catalysed by 17beta-estradiol 17-dehydrogenase / 3beta-hydroxysteroid 3-dehydrogenase: hsd17b7.
(13) Zymosterol <=> 5alpha-Cholest-8-en-3beta-ol. Zymosterol + NADPH + H+ <=> 5alpha-Cholest-8-en-3beta-ol + NADP+ (R07498, EC 1.3.1.72). Catalysed by Delta24-sterol reductase: dhcr24 (127502514).
(14) 5alpha-Cholest-8-en-3beta-ol => Lathosterol. Lathosterol <=> 5alpha-Cholest-8-en-3beta-ol (R03353, EC 5.3.3.5). Catalysed by cholestenol Delta-isomerase: ebp (127505008).
(15) Lathosterol => 7-Dehydrocholesterol. Lathosterol + 2 Ferrocytochrome b5 + Oxygen + 2 H+ <=> 7-Dehydrocholesterol + 2 Ferricytochrome b5 + 2 H2O (R07215, EC 1.14.19.20). Catalysed by Delta7-sterol 5-desaturase: sc5d (127504377).
(16) 7-Dehydrocholesterol => Cholesterol. Cholesterol + NAD+ <=> 7-Dehydrocholesterol + NADH + H+ (R01451, EC 1.3.1.21). Catalysed by 7-dehydrocholesterol reductase: dhcr7 (127515957). Alternatively: Cholesterol + NADP+ <=> 7-Dehydrocholesterol + NADPH + H+ (R01456, EC 1.3.1.21). Catalysed by 7-dehydrocholesterol reductase: dhcr7.

## Further reactions
* Obtusifoliol => 4alpha-Methyl-5alpha-ergosta-8,14,24(28)-trien-3beta-ol. Obtusifoliol + 3 [Reduced NADPH---hemoprotein reductase] + 3 Oxygen <=> 4alpha-Methyl-5alpha-ergosta-8,14,24(28)-trien-3beta-ol + Formate + 3 [Oxidized NADPH---hemoprotein reductase] + 4 H2O (R05731, EC 1.14.14.154). Catalysed by sterol 14alpha-demethylase: cyp51a1.
* 4alpha-Methyl-5alpha-ergosta-8,14,24(28)-trien-3beta-ol => 4alpha-Methylfecosterol. 4alpha-Methyl-5alpha-ergosta-8,14,24(28)-trien-3beta-ol + NADPH + H+ <=> 4alpha-Methylfecosterol + NADP+ (R07483, EC 1.3.1.70). Catalysed by Delta14-sterol reductase: tm7sf2.
* 4alpha-Methylfecosterol <=> 24-Methylenelophenol (R07484, EC 5.3.3.5). Catalysed by cholestenol Delta-isomerase: ebp.
* Delta7-Avenasterol => 5-Dehydroavenasterol. Delta7-Avenasterol + 2 Ferrocytochrome b5 + Oxygen + 2 H+ <=> 5-Dehydroavenasterol + 2 Ferricytochrome b5 + 2 H2O (R07486, EC 1.14.19.20). Catalysed by Delta7-sterol 5-desaturase: sc5d.
* 5-Dehydroavenasterol <=> Isofucosterol (R07487, EC 1.3.1.21). Catalysed by 7-dehydrocholesterol reductase: dhcr7.
* Isofucosterol => beta-Sitosterol. Isofucosterol + NADPH + H+ <=> beta-Sitosterol + NADP+ (R07488, EC 1.3.1.-). Catalysed by Delta24-sterol reductase: dhcr24.
* Episterol => 5-Dehydroepisterol. Episterol + 2 Ferrocytochrome b5 + Oxygen + 2 H+ <=> 5-Dehydroepisterol + 2 Ferricytochrome b5 + 2 H2O (R07491, EC 1.14.19.20). Catalysed by Delta7-sterol 5-desaturase: sc5d.
* 5-Dehydroepisterol <=> 24-Methylenecholesterol (R07492, EC 1.3.1.21). Catalysed by 7-dehydrocholesterol reductase: dhcr7.
* 24-Methylenecholesterol => Campesterol. 24-Methylenecholesterol + NADPH + H+ <=> Campesterol + NADP+ (R07493, EC 1.3.1.-). Catalysed by Delta24-sterol reductase: dhcr24.
* Episterol => 5,7,24(28)-Ergostatrienol. Episterol + 2 Ferrocytochrome b5 + Oxygen + 2 H+ <=> 5,7,24(28)-Ergostatrienol + 2 Ferricytochrome b5 + 2 H2O (R07505). Catalysed by Delta7-sterol 5-desaturase: sc5d.
* 24-Methylenecholesterol => 24-epi-Campesterol. 24-Methylenecholesterol + NADPH + H+ <=> 24-epi-Campesterol + NADP+ (R11096, EC 1.3.1.-). Catalysed by Delta24-sterol reductase: dhcr24.
* Lanosterol <=> 24,25-Dihydrolanosterol. Lanosterol + NADPH + H+ <=> 24,25-Dihydrolanosterol + NADP+ (R03689, EC 1.3.1.72). Catalysed by Delta24-sterol reductase: dhcr24.
* Lanosterol => 4,4-Dimethyl-5alpha-cholesta-8,14,24-trien-3beta-ol. Lanosterol + 6 Reduced ferredoxin + 6 H+ + 3 Oxygen <=> 4,4-Dimethyl-5alpha-cholesta-8,14,24-trien-3beta-ol + Formate + 6 Oxidized ferredoxin + 4 H2O (R12323, EC 1.14.15.36). Catalysed by sterol 14alpha-demethylase: cyp51a1.
* 14-Demethyllanosterol <=> 4,4-Dimethyl-5alpha-cholesta-8-en-3beta-ol. 14-Demethyllanosterol + NADPH + H+ <=> 4,4-Dimethyl-5alpha-cholesta-8-en-3beta-ol + NADP+ (R07499, EC 1.3.1.72). Catalysed by Delta24-sterol reductase: dhcr24.
* Zymosterol <=> 5alpha-Cholesta-7,24-dien-3beta-ol (R04804, EC 5.3.3.5). Catalysed by cholestenol Delta-isomerase: ebp.
* 7-Dehydrodesmosterol <=> 7-Dehydrocholesterol. 7-Dehydrodesmosterol + NADPH + H+ <=> 7-Dehydrocholesterol + NADP+ (R07507, EC 1.3.1.72). Catalysed by Delta24-sterol reductase: dhcr24.
* Lathosterol <=> 5alpha-Cholesta-7,24-dien-3beta-ol. Lathosterol + NADP+ <=> 5alpha-Cholesta-7,24-dien-3beta-ol + NADPH + H+ (R05703, EC 1.3.1.72). Catalysed by Delta24-sterol reductase: dhcr24.
* Cholesterol <=> Desmosterol. Cholesterol + NADP+ <=> Desmosterol + H+ + NADPH (R01457, EC 1.3.1.72). Catalysed by Delta24-sterol reductase: dhcr24.
* Cholesterol <=> Cholesterol ester. Acyl-CoA + Cholesterol <=> CoA + Cholesterol ester (R01461, EC 2.3.1.26). Catalysed by sterol O-acyltransferase: soat1 (127517048).
* Cholesterol ester => Cholesterol. Cholesterol ester + H2O <=> Cholesterol + Fatty acid (R01462, EC 3.1.1.13). Catalysed by lysosomal acid lipase/cholesteryl ester hydrolase: lipf (127523383); bile salt-stimulated lipase: 127503333, 127524499.
* Calcidiol => Secalciferol. Calcidiol + 2 Reduced adrenal ferredoxin + 2 H+ + Oxygen <=> Secalciferol + 2 Oxidized adrenal ferredoxin + H2O (R09516, EC 1.14.15.16). Catalysed by vitamin D3 24-hydroxylase: cyp24a1 (127514698).
* Calcitriol => Calcitetrol. Calcitriol + 2 Reduced adrenal ferredoxin + 2 H+ + Oxygen <=> Calcitetrol + 2 Oxidized adrenal ferredoxin + H2O (R09515, EC 1.14.15.16). Catalysed by vitamin D3 24-hydroxylase: cyp24a1.

## Modules complete in this genome
* Cholecalciferol biosynthesis (M00103)
